# Longevity regulating pathway - multiple species - Balaenoptera musculus (blue whale)
KEGG pathway bmus04213
Organism: Balaenoptera musculus (blue whale) (Eukaryotes > Animals > Mammals > Artiodactyla)
The steps and any description are KEGG's general ones. This genome's genes are matched to them by orthology.
Class: Organismal Systems > Aging

Aging is a complex process of accumulation of molecular, cellular, and organ damage, leading to loss of function and increased vulnerability to disease and death. Despite the complexity of aging, recent work has shown that dietary restriction (DR) and genetic down-regulation of nutrient-sensing pathways, namely IIS (insulin/insulin-like growth factor signalling) and TOR (target-of- rapamycin) can substantially increase healthy life span of laboratory model organisms. These nutrient signaling pathways are conserved in various organisms. In worms, flies, and mammals, DR reduces signalling through IIS/TOR pathways, deactivating the PI3K/Akt/TOR intracellular signalling cascade and consequently activating the antiaging FOXO family transcription factor(s). In yeast, the effects of DR on life- span extension are associated with reduced activities of the TOR/Sch9 and Ras/PKA pathways and require the serine-threonine kinase Rim15 and transcription factors Gis1 and Msn2/4. These transcription factors (FOXO, DAF-16, Gis1, and Msn2/4) transactivate genes involved in resistance to oxidative stress, energy metabolism, DNA damage repair, glucose metabolism, autophagy and protection of proteins by chaperones.

Interactions and regulation (reference wiring, genes placed by orthology)
INS activates INSR.
INSR activates IRS1 group (IRS1, IRS2, IRS4, 118881371 [IRS3]).
IRS1 group activates PIK3CD group (PIK3CD, PIK3CA, PIK3CB, PIK3R1, PIK3R2, 118901944 [PIK3R1_2_3]).
PIK3CD group activates Phosphatidylinositol-3,4,5-trisphosphate.
Phosphatidylinositol-3,4,5-trisphosphate activates AKT2/AKT1/AKT3.
AKT2/AKT1/AKT3 activates ADCY1 group (ADCY1, ADCY2, ADCY3, ADCY4, ADCY5, ADCY6, ADCY7, ADCY8, ADCY9).
AKT2/AKT1/AKT3 inhibits FOXO1/FOXO3 by phosphorylation.
AKT2/AKT1/AKT3 activates MTOR/RPTOR/AKT1S1 by phosphorylation.
AKT2/AKT1/AKT3 indirectly activates PRKAA2 group (PRKAA2, PRKAA1, PRKAB2, PRKAB1, PRKAG3, PRKAG2, PRKAG1).
ADCY1 group activates 3',5'-Cyclic AMP.
3',5'-Cyclic AMP activates PRKACA/PRKACB.
PRKACA/PRKACB inhibits FOXO1/FOXO3 by phosphorylation.
FOXO1/FOXO3 induces expression of SOD2, CAT and ATG5/118883574 [ATG5].
PRKAA2 group inhibits MTOR/RPTOR/AKT1S1.
MTOR/RPTOR/AKT1S1 activates RPS6KB1/RPS6KB2 by phosphorylation.
IGF1 activates IGF1R.
IGF1R activates HRAS group (HRAS, KRAS, NRAS, 118892044 [HRAS]).
HRAS group activates PIK3CD group.
INS/IGF1 activates IGF1R.
IGF1R activates IRS1 and PIK3CD group.
IRS1 activates PIK3CD group.
AKT2/AKT1/AKT3 inhibits FOXO3 by phosphorylation.
AKT2/AKT1/AKT3 activates MTOR/RPTOR by phosphorylation.
FOXO3 induces expression of SOD2/SOD1 and HSPA6 group (HSPA6, HSPA8, HSPA1L, CRYAB, 118891251 [HSPA1_6_8], 118898091 [HSPA1_6_8], 118903173 [HSPA1_6_8], 118904170 [HSPA1_6_8], 118904171 [HSPA1_6_8]).
MTOR/RPTOR activates RPS6KB1/RPS6KB2 by phosphorylation.
MTOR/RPTOR inhibits EIF4EBP2.
EIF4EBP2 induces expression of SOD2/SOD1 and HSPA6 group.
SIRT1 activates FOXO1/FOXO3.
PRKAA2 group inhibits MTOR/RPTOR.
HDAC1/HDAC2 indirectly inhibits SIRT1.
INSR activates IRS1 and PIK3CD/PIK3CA/PIK3CB.
IRS1 activates PIK3CD/PIK3CA/PIK3CB.
PIK3CD/PIK3CA/PIK3CB activates Phosphatidylinositol-3,4,5-trisphosphate.
RPS6KB1/RPS6KB2 inhibits FOXA2.
FOXA2 induces expression of SOD2 and CAT.
FOXO3 induces expression of SOD2 and CAT.
SIRT1 activates FOXO3.

Genes
PIK3CD (118892181): phosphatidylinositol 4,5-bisphosphate 3-kinase catalytic subunit delta isoform isoform X1 [K00922; EC 2.7.1.153]
PIK3CA (118894592): LOW QUALITY PROTEIN: phosphatidylinositol 4,5-bisphosphate 3-kinase catalytic subunit alpha isoform [K00922; EC 2.7.1.153]
PIK3CB (118894671): phosphatidylinositol 4,5-bisphosphate 3-kinase catalytic subunit beta isoform isoform X1 [K00922; EC 2.7.1.153]
PIK3R1 (118891709): phosphatidylinositol 3-kinase regulatory subunit alpha isoform X1 [K02649]
PIK3R2 (118892996): phosphatidylinositol 3-kinase regulatory subunit beta isoform X1 [K02649]
118901944: phosphatidylinositol 3-kinase regulatory subunit gamma [K02649]
118892044: GTPase HRas-like [K02833]
HRAS (118899209): GTPase HRas isoform X1 [K02833]
118891251: LOW QUALITY PROTEIN: heat shock cognate 71 kDa protein-like [K03283]
HSPA6 (118895642): LOW QUALITY PROTEIN: heat shock 70 kDa protein 6 [K03283]
118898091: LOW QUALITY PROTEIN: heat shock cognate 71 kDa protein-like [K03283]
HSPA8 (118898917): heat shock cognate 71 kDa protein [K03283]
118903173: heat shock 70 kDa protein 1B-like [K03283]
118904170: heat shock 70 kDa protein 1B [K03283]
118904171: heat shock 70 kDa protein 1B-like [K03283]
HSPA1L (118904433): heat shock 70 kDa protein 1-like [K03283]
CLPB (118899857): ATP-dependent Clp protease ATP-binding subunit ClpB [K03695]
CAT (118899997): catalase isoform X1 [K03781; EC 1.11.1.6]
PRKACA (118892306): cAMP-dependent protein kinase catalytic subunit alpha [K04345; EC 2.7.11.11]
PRKACB (118903730): cAMP-dependent protein kinase catalytic subunit beta isoform X1 [K04345; EC 2.7.11.11]
AKT2 (118884787): RAC-beta serine/threonine-protein kinase isoform X1 [K04456; EC 2.7.11.1]
AKT1 (118890216): RAC-alpha serine/threonine-protein kinase isoform X1 [K04456; EC 2.7.11.1]
AKT3 (118900614): RAC-gamma serine/threonine-protein kinase isoform X1 [K04456; EC 2.7.11.1]
INS (118899337): insulin [K04526]
INSR (118892062): insulin receptor isoform X1 [K04527; EC 2.7.10.1]
SOD2 (118905162): superoxide dismutase [Mn], mitochondrial isoform X1 [K04564; EC 1.15.1.1]
SOD1 (118894804): superoxide dismutase [Cu-Zn] [K04565; EC 1.15.1.1]
RPS6KB1 (118886231): ribosomal protein S6 kinase beta-1 isoform X1 [K04688; EC 2.7.11.1]
RPS6KB2 (118898758): ribosomal protein S6 kinase beta-2 isoform X1 [K04688; EC 2.7.11.1]
IGF1R (118890679): insulin-like growth factor 1 receptor isoform X1 [K05087; EC 2.7.10.1]
IGF1 (118901824): insulin-like growth factor I isoform X1 [K05459]
HDAC1 (118882367): histone deacetylase 1 isoform X1 [K06067; EC 3.5.1.98]
HDAC2 (118905354): histone deacetylase 2 isoform X1 [K06067; EC 3.5.1.98]
IRS2 (118883967): insulin receptor substrate 2 [K07187]
PRKAA2 (118890034): 5'-AMP-activated protein kinase catalytic subunit alpha-2 isoform X1 [K07198; EC 2.7.11.31]
PRKAA1 (118893106): 5'-AMP-activated protein kinase catalytic subunit alpha-1 isoform X1 [K07198; EC 2.7.11.31]
PRKAB2 (118898524): 5'-AMP-activated protein kinase subunit beta-2 [K07199]
PRKAB1 (118906832): 5'-AMP-activated protein kinase subunit beta-1 [K07199]
PRKAG3 (118898407): 5'-AMP-activated protein kinase subunit gamma-3 isoform X1 [K07200]
PRKAG2 (118900839): 5'-AMP-activated protein kinase subunit gamma-2 isoform X1 [K07200]
PRKAG1 (118902461): 5'-AMP-activated protein kinase subunit gamma-1 isoform X1 [K07200]
FOXO1 (118884195): forkhead box protein O1 [K07201]
MTOR (118889583): LOW QUALITY PROTEIN: serine/threonine-protein kinase mTOR [K07203; EC 2.7.11.1]
RPTOR (118886692): regulatory-associated protein of mTOR isoform X1 [K07204]
KRAS (118901791): GTPase KRas isoform X1 [K07827]
NRAS (118893681): GTPase NRas [K07828]
FOXA2 (118881251): forkhead box protein A2, hepatocyte nuclear factor 3-beta [K08035]
ADCY1 (118900990): adenylate cyclase type 1 isoform X1 [K08041; EC 4.6.1.1]
ADCY2 (118893277): adenylate cyclase type 2 isoform X1 [K08042; EC 4.6.1.1]
ADCY3 (118905966): adenylate cyclase type 3 isoform X1 [K08043; EC 4.6.1.1]
ADCY4 (118891059): adenylate cyclase type 4 isoform X1 [K08044; EC 4.6.1.1]
ADCY5 (118894820): adenylate cyclase type 5 isoform X1 [K08045; EC 4.6.1.1]
ADCY6 (118902170): adenylate cyclase type 6 isoform X1 [K08046; EC 4.6.1.1]
ADCY7 (118884739): LOW QUALITY PROTEIN: adenylate cyclase type 7 [K08047; EC 4.6.1.1]
ADCY8 (118883477): adenylate cyclase type 8 isoform X1 [K08048; EC 4.6.1.1]
ADCY9 (118881054): adenylate cyclase type 9 [K08049; EC 4.6.1.1]
118883574: autophagy-related protein 5 [K08339]
ATG5 (118905456): autophagy-related protein 5 [K08339]
FOXO3 (118905129): forkhead box protein O3 isoform X1 [K09408]
CRYAB (118899835): alpha-crystallin B chain [K09542]
SIRT1 (118882663): NAD-dependent protein deacetylase sirtuin-1 isoform X1 [K11411; EC 2.3.1.286]
IRS1 (118897871): insulin receptor substrate 1 [K16172]
AKT1S1 (118885041): proline-rich AKT1 substrate 1 isoform X1 [K16184]
118881371: insulin receptor substrate 3 [K17445]
IRS4 (118888242): insulin receptor substrate 4 [K17446]
EIF4EBP2 (118882473): eukaryotic translation initiation factor 4E binding protein 2 [K18644]
